# Taurine and hypotaurine metabolism - Vibrio chagasii YSX05
KEGG pathway vcg00430
Organism: Vibrio chagasii YSX05
Projected from a reference pathway through KEGG orthologs, so not all of it need apply to this organism.
Only part of this genome's gene assignments is listed here.
Class: Metabolism > Metabolism of other amino acids

Reactions
Acetyl-CoA <=> Acetyl phosphate. Acetyl-CoA + Orthophosphate <=> CoA + Acetyl phosphate (R00230, EC 2.3.1.8). Catalysed by phosphate acetyltransferase: pta (L0991_02660).
Sulfoacetaldehyde => Acetyl phosphate + Sulfite. Sulfoacetaldehyde + Orthophosphate <=> Acetyl phosphate + Sulfite (R05651, EC 2.3.3.15). Catalysed by sulfoacetaldehyde acetyltransferase: xsc (L0991_17450).

Modules complete in this genome
Phosphate acetyltransferase-acetate kinase pathway, acetyl-CoA => acetate (M00579)
